L-phenylalanine biosynthesis in Leptospira ognonensis

Class: Amino-acid biosynthesis. Proteins placed by automatic annotation (unreviewed entries).

Sub-pathway: phenylpyruvate from prephenate
Step 1 of 1: prephenate dehydratase (EC 4.2.1.51); chorismate mutase (EC 5.4.99.5). Genes: pheA (EHQ58_11260, A0A4R9JZY4)
  prephenate + H(+) = 3-phenylpyruvate + CO2 + H2O [RHEA:21648]
  chorismate = prephenate [RHEA:13897]
